Protein modification > phosphorylation > CMGC protein kinase superfamily > CDK protein kinase families > protein kinase (CDKF/CDK20)
Glycine max, MapMan bin assignment (PLAZA 5.0)

Identifier: 18.4.3.1.6
Parent bin: Protein modification > phosphorylation > CMGC protein kinase superfamily > CDK protein kinase families

Genes assigned to this bin (4):
LOC100776564, LOC100801952, LOC100802698, LOC548056
